Pathway: ErbB signaling pathway - Petaurus breviceps papuanus (sugar glider)
KEGG pathway pbrv04012
Organism: Petaurus breviceps papuanus (sugar glider) (Eukaryotes > Animals > Mammals > other Metatheria)
Genes are placed on KEGG's reference pathway by orthology. The organism may not use every step.
Class: Environmental Information Processing > Signal transduction

[Interactions and regulation (reference wiring, genes placed by orthology)]
- Key: -> activation, -| inhibition, => induced expression, =| repressed expression, --- binding, -+- dissociation, ..> indirect effect, -/- lost interaction, ... state change.
- EGF -> EGFR
- EGFR -> PLCG1/PLCG2; 138145963 [STAT5A]/138145964 [STAT5B]; CRK/CRKL; SHC1 group (SHC1, SHC2, SHC3, SHC4) (phosphorylation)
- EGFR -> SRC; GRB2
- PLCG1/PLCG2 is linked to CAMK2G group (CAMK2G, CAMK2B, CAMK2D, CAMK2A) via D-myo-Inositol 1,4,5-trisphosphate
- PLCG1/PLCG2 is linked to PRKCA/PRKCB/PRKCG via Diacylglycerol
- SRC -> PTK2 (phosphorylation)
- CRK/CRKL -> ABL1/ABL2
- SHC1 group -> GRB2
- GRB2 -> SOS2/SOS1
- SOS2/SOS1 -> NRAS
- NRAS -> BRAF/RAF1
- BRAF/RAF1 -> MAP2K1/MAP2K2 (phosphorylation)
- MAP2K1/MAP2K2 -> MAPK3/MAPK1 (phosphorylation)
- MAPK3/MAPK1 -> MYC; CFP (phosphorylation)
- GRB2 -> GAB1
- GAB1 -> PIK3CB group (PIK3CB, PIK3CD, PIK3CA, PIK3R2, PIK3R1, 138165020 [PIK3R1_2_3], 138165383 [PIK3R1_2_3])
- PIK3CB group is linked to AKT3/AKT2/AKT1 via Phosphatidylinositol-3,4,5-trisphosphate
- AKT3/AKT2/AKT1 -> MTOR (phosphorylation)
- AKT3/AKT2/AKT1 -| BAD; GSK3B; CDKN1B; CDKN1A (phosphorylation)
- MTOR -> RPS6KB1/138161665 [RPS6KB]/138161684 [RPS6KB] (phosphorylation)
- MTOR -| EIF4EBP1 (phosphorylation)
- EGFR -> PLCG1/PLCG2; CBL/CBLB; 138145963 [STAT5A]/138145964 [STAT5B]; CRK/CRKL (phosphorylation)
- EGFR -> SRC; GRB2
- EGFR ..> NCK1
- NCK1 -> PAK1 group (PAK1, PAK2, PAK3, PAK4, PAK5, PAK6)
- PAK1 group ..> MAP2K4/MAP2K7
- MAP2K4/MAP2K7 -> MAPK8/MAPK9/MAPK10 (phosphorylation)
- MAPK8/MAPK9/MAPK10 -> CFP (phosphorylation)
- TGFA -> EGFR
- AREG -> EGFR
- HBEGF -> EGFR; ERBB4
- ERBB4 -> SHC1 group (phosphorylation)
- ERBB4 -> GRB2; PIK3CB group
- ERBB4 -> 138145963 [STAT5A]/138145964 [STAT5B] (phosphorylation)
- EREG -> EGFR; ERBB4
- ERBB2 -> SHC1 group (phosphorylation)
- ERBB2 -> GRB2
- NRG2 -> ERBB3; ERBB4
- ERBB3 -> PIK3CB group
- the complex of ERBB3 + ERBB2 -> SHC1 group (phosphorylation)
- the complex of ERBB3 + ERBB2 -> GRB2
- NRG3 -> ERBB4
- NRG4 -> ERBB4
- the complex of ERBB4 + ERBB2 -> SHC1 group (phosphorylation)
- the complex of ERBB4 + ERBB2 -> GRB2; PIK3CB group

[Genes]
- PIK3CB (138142833): phosphatidylinositol-4,5-bisphosphate 3-kinase catalytic subunit alpha/beta/delta [K00922; EC 2.7.1.153]
- PIK3CD (138154225): phosphatidylinositol-4,5-bisphosphate 3-kinase catalytic subunit alpha/beta/delta [K00922; EC 2.7.1.153]
- PIK3CA (138174464): phosphatidylinositol-4,5-bisphosphate 3-kinase catalytic subunit alpha/beta/delta [K00922; EC 2.7.1.153]
- PLCG1 (138142530): phosphatidylinositol phospholipase C, gamma-1 [K01116; EC 3.1.4.11]
- BAD (138144806): Bcl-2-antagonist of cell death [K02158]
- PIK3R2 (138143450): phosphoinositide-3-kinase regulatory subunit alpha/beta/delta [K02649]
- 138165020: phosphoinositide-3-kinase regulatory subunit alpha/beta/delta [K02649]
- 138165383: phosphoinositide-3-kinase regulatory subunit alpha/beta/delta [K02649]
- PIK3R1 (138167502): phosphoinositide-3-kinase regulatory subunit alpha/beta/delta [K02649]
- PRKCA (138152611): (RefSeq) protein kinase C alpha type isoform X1 [K02677; EC 2.7.11.13]
- GSK3B (138147461): (RefSeq) glycogen synthase kinase-3 beta isoform X1 [K03083; EC 2.7.11.26]
- SOS2 (138156847): son of sevenless [K03099]
- SOS1 (138177423): son of sevenless [K03099]
- EGF (138170775): epidermal growth factor [K04357]
- EGFR (138157940): (RefSeq) epidermal growth factor receptor [K04361; EC 2.7.10.1]
- GRB2 (138152519): growth factor receptor-bound protein 2 [K04364]
- BRAF (138160673): (RefSeq) serine\/threonine-protein kinase B-raf isoform X1 [K04365; EC 2.7.11.1]
- RAF1 (138158036): (RefSeq) RAF proto-oncogene serine\/threonine-protein kinase [K04366; EC 2.7.11.1]
- MAP2K1 (138169106): (RefSeq) dual specificity mitogen-activated protein kinase kinase 1 isoform X1 [K04368; EC 2.7.12.2]
- MAP2K2 (138160244): (RefSeq) dual specificity mitogen-activated protein kinase kinase 2 isoform X1 [K04369; EC 2.7.12.2]
- MAPK3 (138142603): (RefSeq) mitogen-activated protein kinase 3 isoform X1 [K04371; EC 2.7.11.24]
- MAPK1 (138171419): (RefSeq) mitogen-activated protein kinase 1 [K04371; EC 2.7.11.24]
- CFP (138177134): ETS domain-containing protein Elk-1 [K04375]
- MYC (138156088): Myc proto-oncogene protein [K04377]
- PAK1 (138148300): (RefSeq) serine\/threonine-protein kinase PAK 1 isoform X1 [K04409; EC 2.7.11.1]
- PAK2 (138143756): (RefSeq) serine\/threonine-protein kinase PAK 2 [K04410; EC 2.7.11.1]
- MAP2K4 (138152711): (RefSeq) dual specificity mitogen-activated protein kinase kinase 4 isoform X1 [K04430; EC 2.7.12.2]
- MAP2K7 (138166847): (RefSeq) dual specificity mitogen-activated protein kinase kinase 7 isoform X1 [K04431; EC 2.7.12.2]
- CRK (138162485): C-crk adapter molecule crk [K04438]
- CRKL (138171408): C-crk adapter molecule crk [K04438]
- MAPK8 (138145585): (RefSeq) mitogen-activated protein kinase 8 isoform X1 [K04440; EC 2.7.11.24]
- MAPK9 (138153422): (RefSeq) mitogen-activated protein kinase 9 isoform X1 [K04440; EC 2.7.11.24]
- MAPK10 (138165197): (RefSeq) mitogen-activated protein kinase 10 isoform X1 [K04440; EC 2.7.11.24]
- AKT3 (138143237): (RefSeq) RAC-gamma serine\/threonine-protein kinase [K04456; EC 2.7.11.1]
- AKT2 (138154252): (RefSeq) RAC-beta serine\/threonine-protein kinase [K04456; EC 2.7.11.1]
- AKT1 (138173755): (RefSeq) RAC-alpha serine\/threonine-protein kinase isoform X1 [K04456; EC 2.7.11.1]
- CAMK2G (138146407): (RefSeq) calcium\/calmodulin-dependent protein kinase type II subunit gamma isoform X1 [K04515; EC 2.7.11.17]
- CAMK2B (138148979): (RefSeq) calcium\/calmodulin-dependent protein kinase type II subunit beta [K04515; EC 2.7.11.17]
- CAMK2D (138166947): (RefSeq) calcium\/calmodulin-dependent protein kinase type II subunit delta isoform X1 [K04515; EC 2.7.11.17]
- CAMK2A (138172775): (RefSeq) calcium\/calmodulin-dependent protein kinase type II subunit alpha isoform X1 [K04515; EC 2.7.11.17]
- RPS6KB1 (138153771): (RefSeq) ribosomal protein S6 kinase beta-1 isoform X1 [K04688; EC 2.7.11.1]
- 138161665: ribosomal protein S6 kinase beta-2 [K04688; EC 2.7.11.1]
- 138161684: ribosomal protein S6 kinase beta-2 [K04688; EC 2.7.11.1]
- CBL (138145030): E3 ubiquitin-protein ligase CBL [K04707; EC 2.3.2.27]
- ERBB2 (138150811): (RefSeq) receptor tyrosine-protein kinase erbB-2 [K05083; EC 2.7.10.1]
- ERBB3 (138154367): (RefSeq) receptor tyrosine-protein kinase erbB-3 isoform X1 [K05084; EC 2.7.10.1]
- ERBB4 (138151668): (RefSeq) receptor tyrosine-protein kinase erbB-4 [K05085; EC 2.7.10.1]
- NRG2 (138174144): neuregulin 2 [K05456]
- NRG3 (138145611): neuregulin 3 [K05457]
- NRG4 (138148624): neuregulin 4 [K05458]
- SRC (138142500): (RefSeq) proto-oncogene tyrosine-protein kinase Src isoform X1 [K05704; EC 2.7.10.2]
- PTK2 (138155932): (RefSeq) focal adhesion kinase 1 isoform X1 [K05725; EC 2.7.10.2]
- PAK3 (138143912): (RefSeq) serine\/threonine-protein kinase PAK 3 isoform X1 [K05733; EC 2.7.11.1]
- PAK4 (138154089): (RefSeq) serine\/threonine-protein kinase PAK 4 isoform X1 [K05734; EC 2.7.11.1]
- PAK6 (138175255): (RefSeq) serine\/threonine-protein kinase PAK 6 [K05735; EC 2.7.11.1]
- PAK5 (138151859): (RefSeq) serine\/threonine-protein kinase PAK 5 isoform X1 [K05736; EC 2.7.11.1]
- PLCG2 (138149213): phosphatidylinositol phospholipase C, gamma-2 [K05859; EC 3.1.4.11]
- SHC1 (138153663): SHC-transforming protein 1 [K06279]
- ABL1 (138147109): (RefSeq) tyrosine-protein kinase ABL1 isoform X1 [K06619; EC 2.7.10.2]
- CDKN1B (138171949): cyclin-dependent kinase inhibitor 1B [K06624]
- CDKN1A (138150135): cyclin-dependent kinase inhibitor 1A [K06625]
- MTOR (138154328): (RefSeq) serine\/threonine-protein kinase mTOR [K07203; EC 2.7.11.1]
- EIF4EBP1 (138152124): eukaryotic translation initiation factor 4E binding protein 1 [K07205]
- NCK1 (138142846): NCK adaptor protein 1 [K07365]
- NRAS (138162824): GTPase NRas [K07828]
- HBEGF (138174149): heparin-binding EGF-like growth factor [K08523]
- TGFA (138146801): transforming growth factor, alpha [K08774]
- ABL2 (138144175): (RefSeq) tyrosine-protein kinase ABL2 isoform X1 [K08887; EC 2.7.10.2]
- GAB1 (138175115): GRB2-associated-binding protein 1 [K09593]
- AREG (138164201): amphiregulin [K09782]
- EREG (138169072): epiregulin [K09784]
- 138145963: signal transducer and activator of transcription 5A [K11223]
- 138145964: signal transducer and activator of transcription 5B [K11224]
- SHC2 (138172978): SHC-transforming protein 2 [K17447]
- SHC3 (138160950): SHC-transforming protein 3 [K17448]
- SHC4 (138168967): SHC-transforming protein 4 [K17449]
- PRKCB (138175800): (RefSeq) protein kinase C beta type isoform X1 [K19662; EC 2.7.11.13]
- PRKCG (138173391): (RefSeq) protein kinase C gamma type [K19663; EC 2.7.11.13]
- CBLB (138144010): E3 ubiquitin-protein ligase CBL-B [K22517; EC 2.3.2.27]
